DNA replication in Ramlibacter agri

Class: Genetic information processing. Proteins placed by automatic annotation (unreviewed entries).

Member: ribonucleoside-diphosphate reductase (EC 1.17.4.1). Genes: HHL11_04505 (A0A848H042), HHL11_04510 (A0A848H052)
  a 2'-deoxyribonucleoside 5'-diphosphate + [thioredoxin]-disulfide + H2O = a ribonucleoside 5'-diphosphate + [thioredoxin]-dithiol [RHEA:23252]
